Amino acid metabolism > biosynthesis > shikimate family > tryptophan > tryptophan synthase heterodimer > subunit alpha
Capsicum annuum, MapMan bin assignment (PLAZA 5.0)

Identifier: 4.1.5.3.5.1
Parent bin: Amino acid metabolism > biosynthesis > shikimate family > tryptophan > tryptophan synthase heterodimer

Genes assigned to this bin (2):
- CAN.G1134.1
- CAN.G1949.2
